# Protein translocation > nucleus > nucleocytoplasmic transport > nuclear pore complex (NPC) > outer ring > scaffold nucleoporin (NUP43)

Organism: Fragaria vesca
Source: MapMan bin assignment (PLAZA 5.0)

Genes assigned to this bin (1):
- FvH4_4g09770

Identifier: 23.5.1.1.1.6
Parent bin: Protein translocation > nucleus > nucleocytoplasmic transport > nuclear pore complex (NPC) > outer ring
